A KEGG organism pathway
Organism: Xanthomonas euroxanthea (Prokaryotes > Bacteria > other Gammaproteobacteria > Xanthomonas)
Projected from a reference pathway through KEGG orthologs, so not all of it need apply to this organism.
Only part of this genome's gene assignments is listed here.

[Reaction sequence 1 (genes listed for only part of it)]
(1) Acetyl-CoA <=> Acetoacetyl-CoA. 2 Acetyl-CoA <=> CoA + Acetoacetyl-CoA (R00238, EC 2.3.1.9). Catalysed by acetyl-CoA C-acetyltransferase: XSP_000214, XSP_001380.
(2) Acetoacetyl-CoA + Acetyl-CoA => (S)-3-Hydroxy-3-methylglutaryl-CoA. Reaction R01978.
(3) (S)-3-Hydroxy-3-methylglutaryl-CoA => Acetoacetate + Acetyl-CoA. (S)-3-Hydroxy-3-methylglutaryl-CoA <=> Acetyl-CoA + Acetoacetate (R01360, EC 4.1.3.4). Catalysed by hydroxymethylglutaryl-CoA lyase: XSP_001953.
(4) Acetoacetate <=> (R)-3-Hydroxybutanoate. (R)-3-Hydroxybutanoate + NAD+ <=> Acetoacetate + NADH + H+ (R01361, EC 1.1.1.30). Catalysed by 3-hydroxybutyrate dehydrogenase: XSP_002287.
(5) From the product of step 3: Acetoacetate => Acetone. Reaction R01366.

[Further reactions]
Succinate semialdehyde => Succinate. Succinate semialdehyde + NAD+ + H2O <=> Succinate + NADH + H+ (R00713, EC 1.2.1.16). Catalysed by succinate-semialdehyde dehydrogenase / glutarate-semialdehyde dehydrogenase: XSP_002452.
Succinate semialdehyde => Succinate. Succinate semialdehyde + NADP+ + H2O <=> Succinate + NADPH + H+ (R00714, EC 1.2.1.16, 1.2.1.79). Catalysed by succinate-semialdehyde dehydrogenase / glutarate-semialdehyde dehydrogenase: XSP_002452.
Succinate <=> Fumarate. Quinone + Succinate <=> Hydroquinone + Fumarate (R02164, EC 1.3.5.1). Catalysed by succinate dehydrogenase flavoprotein subunit: XSP_002249; succinate dehydrogenase iron-sulfur subunit: XSP_002247; succinate dehydrogenase cytochrome b subunit: sdhC (XSP_002251); succinate dehydrogenase membrane anchor subunit: sdhD (XSP_002250).
Pyruvate => (S)-2-Acetolactate. (S)-2-Acetolactate + CO2 <=> 2 Pyruvate (R00226, EC 2.2.1.6). Catalysed by acetolactate synthase I/II/III large subunit: XSP_003291; acetolactate synthase II small subunit: XSP_003292.
Crotonoyl-CoA => Butanoyl-CoA. Butanoyl-CoA + NAD+ <=> Crotonoyl-CoA + NADH + H+ (R01171, EC 1.3.1.44). Catalysed by enoyl-[acyl-carrier protein] reductase / trans-2-enoyl-CoA reductase (NAD+): XSP_000123.
Crotonoyl-CoA <=> (S)-3-Hydroxybutanoyl-CoA. (S)-3-Hydroxybutanoyl-CoA <=> Crotonoyl-CoA + H2O (R03026, EC 4.2.1.17). Catalysed by 3-hydroxyacyl-CoA dehydrogenase / enoyl-CoA hydratase / 3-hydroxybutyryl-CoA epimerase: XSP_001349.
(S)-3-Hydroxybutanoyl-CoA <=> Acetoacetyl-CoA. (S)-3-Hydroxybutanoyl-CoA + NAD+ <=> Acetoacetyl-CoA + NADH + H+ (R01975, EC 1.1.1.35). Catalysed by 3-hydroxyacyl-CoA dehydrogenase / enoyl-CoA hydratase / 3-hydroxybutyryl-CoA epimerase: XSP_001349; 3-hydroxyacyl-CoA dehydrogenase: XSP_002105.
(S)-3-Hydroxybutanoyl-CoA <=> (R)-3-Hydroxybutanoyl-CoA (R03276, EC 5.1.2.3). Catalysed by 3-hydroxyacyl-CoA dehydrogenase / enoyl-CoA hydratase / 3-hydroxybutyryl-CoA epimerase: XSP_001349.
(R)-3-Hydroxybutanoyl-CoA <=> Acetoacetyl-CoA. (R)-3-Hydroxybutanoyl-CoA + NADP+ <=> Acetoacetyl-CoA + NADPH + H+ (R01977, EC 1.1.1.36). Catalysed by acetoacetyl-CoA reductase: XSP_002413, phbB (XSP_003322).
(R)-3-Hydroxybutanoyl-CoA <=> Poly-beta-hydroxybutyrate. n (R)-3-Hydroxybutanoyl-CoA <=> Poly-beta-hydroxybutyrate + n CoA (R04254, EC 2.3.1.304). Catalysed by poly[(R)-3-hydroxyalkanoate] polymerase subunit PhaE: phaE (XSP_002285).
2-Hydroxyglutarate <=> 2-Hydroxyglutaryl-CoA. Acetyl-CoA + 2-Hydroxyglutarate <=> Acetate + 2-Hydroxyglutaryl-CoA (R04000, EC 2.8.3.12). Catalysed by glutaconate CoA-transferase, subunit A: XSP_000374; glutaconate CoA-transferase, subunit B: XSP_000375.
Succinyl-CoA <=> Succinate. Succinyl-CoA + Acetate <=> Acetyl-CoA + Succinate (R10343, EC 2.8.3.18). Catalysed by succinyl-CoA:acetate CoA-transferase: XSP_000536.

This pathway is Butanoate metabolism - Xanthomonas euroxanthea.
KEGG pathway xeu00650
Class: Metabolism > Carbohydrate metabolism
